Organism: Tatumella ptyseos ATCC 33301
Category: Metabolite Pathway / Metabolic
Propagated by homology from SMP0001017

Summary
Phospholipids are membrane components in E. coli. The major phospholipids of E. coli are phosphatidylethanolamine, phosphatidylglycerol, and cardiolipin. All phospholipids contain sn-glycerol-3-phosphate esterified with fatty acids at the sn-1 and sn-2 positions. The reaction starts from a glycerone phosphate (dihydroxyacetone phosphate) produced in glycolysis. The glycerone phosphate is transformed into an sn-glycerol 3-phosphate (glycerol 3 phosphate) by NADPH-driven glycerol-3-phosphate dehydrogenase. sn-Glycerol 3-phosphate is transformed to a 1-acyl-sn-glycerol 3-phosphate (lysophosphatidic acid). This can be achieved by an sn-glycerol-3-phosphate acyltransferase that interacts either with a long-chain acyl-CoA or with an acyl-[acp]. The 1-acyl-sn-glycerol 3-phosphate is transformed into a 1,2-diacyl-sn-glycerol 3-phosphate (phosphatidic acid) through a 1-acylglycerol-3-phosphate O-acyltransferase. This compound is then converted into a CPD-diacylglycerol through a CTP phosphatidate cytididyltransferase. CPD-diacylglycerol can be transformed either into an L-1-phosphatidylserine or an L-1-phosphatidylglycerol-phosphate through a phosphatidylserine synthase or a phosphatidylglycerophosphate synthase, respectively. The L-1-phosphatidylserine transforms into L-1-phosphatidylethanolamine through a phosphatidylserine decarboxylase. On the other hand, L-1-phosphatidylglycerol-phosphate gets transformed into an L-1-phosphatidyl-glycerol through a phosphatidylglycerophosphatase. These 2 products combine to produce a cardiolipin and an ethanolamine. The L-1 phosphatidyl-glycerol can also interact with cardiolipin synthase resulting in a glycerol and a cardiolipin.

Reactions among these elements
1. a CDP-diacylglycerol  + Glycerol 3-phosphate => an L-1-phosphatidylglycerol-phosphate  + Hydrogen Ion + Cytidine monophosphate; catalysed by CDP-diacylglycerol--glycerol-3-phosphate 3-phosphatidyltransferase

Proteins
Oxidoreductase; 1-acyl-sn-glycerol-3-phosphate acyltransferase; Phosphatidate cytidylyltransferase; Phosphatidylserine decarboxylase proenzyme; Phosphatidylglycerophosphatase A; Cardiolipin synthase A; CDP-diacylglycerol--glycerol-3-phosphate 3-phosphatidyltransferase; Pyruvate dehydrogenase

Genes in the diagram
plsC

Compounds and other labels in the diagram
a cardiolipin; a CDP-diacylglycerol; acyl-[acp] ; a holo-[acyl-carrier protein]; an L-1-phosphatidyl-glycerol; an L-1-Phosphatidylethanolamine; an L-1-phosphatidylglycerol-phosphate; an L-1-phosphatidylserine; Carbon dioxide; Coenzyme A; Cytidine monophosphate; Cytidine triphosphate; Dihydroxyacetone phosphate; diphosphate; Ethanolamine; Glycerol; Glycerol 3-phosphate; Hydrogen Ion; L-Serine; long-chain fatty acyl-CoA; Lysophosphatidic acid; NADP; NADPH; Phosphate; Phosphatidic Acid; Pyrophosphate; Water

Pathway: Phospholipid Biosynthesis (SMP0456568)